Protein homeostasis > proteolysis > metallopeptidase activities > carboxypeptidase activities
Brassica oleracea, MapMan bin assignment (PLAZA 5.0)

Identifier: 19.4.5.7
Parent bin: Protein homeostasis > proteolysis > metallopeptidase activities
Child terms with annotated genes: Protein homeostasis > proteolysis > metallopeptidase activities > carboxypeptidase activities > M14-class carboxypeptidase (2); Protein homeostasis > proteolysis > metallopeptidase activities > carboxypeptidase activities > M14-class carboxypeptidase (SOL) (2); Protein homeostasis > proteolysis > metallopeptidase activities > carboxypeptidase activities > M28-class carboxypeptidase (8)

Protein homeostasis > proteolysis > metallopeptidase activities > carboxypeptidase activities > M14-class carboxypeptidase (2):
BolC4t24047H, BolC9t55384H

Protein homeostasis > proteolysis > metallopeptidase activities > carboxypeptidase activities > M14-class carboxypeptidase (SOL) (2):
- BolC2t08937H
- BolC2t08936H

Protein homeostasis > proteolysis > metallopeptidase activities > carboxypeptidase activities > M28-class carboxypeptidase (8):
BolC1t02655H, BolC2t12113H, BolC4t25325H, BolC4t25355H, BolC6t38960H, BolC6t39150H, BolC8t50597H, BolC9t58510H
